Organism: Xenorhabdus japonica. Proteins placed by automatic annotation (unreviewed entries).

Sub-pathway: pyridoxine 5'-phosphate from D-erythrose 4-phosphate
Step 1 of 5: erythrose-4-phosphate dehydrogenase (EC 1.2.1.72). Genes: epd (SAMN05421579_15412, A0A1I5E559)
  D-erythrose 4-phosphate + NAD(+) + H2O = 4-phospho-D-erythronate + NADH + 2 H(+) [RHEA:12056]
Step 2 of 5: 4-phosphoerythronate dehydrogenase (EC 1.1.1.290). Genes: pdxB (SAMN05421579_1099, A0A1I5A186)
  4-phospho-D-erythronate + NAD(+) = (R)-3-hydroxy-2-oxo-4-phosphooxybutanoate + NADH + H(+) [RHEA:18829]
Step 3 of 5: phosphoserine transaminase (EC 2.6.1.52). Genes: serC (SAMN05421579_11148, A0A1I5AE51)
  4-(phosphooxy)-L-threonine + 2-oxoglutarate = (R)-3-hydroxy-2-oxo-4-phosphooxybutanoate + L-glutamate [RHEA:16573]
  O-phospho-L-serine + 2-oxoglutarate = 3-phosphooxypyruvate + L-glutamate [RHEA:14329]
Step 4 of 5: 4-hydroxythreonine-4-phosphate dehydrogenase (EC 1.1.1.262). Genes: pdxA (SAMN05421579_10447, A0A1I4Z406)
  4-(phosphooxy)-L-threonine + NAD(+) = 3-amino-2-oxopropyl phosphate + CO2 + NADH [RHEA:32275]
Step 5 of 5: pyridoxine 5'-phosphate synthase (EC 2.6.99.2). Genes: pdxJ (SAMN05421579_11379, A0A1I5AQT2)
  3-amino-2-oxopropyl phosphate + 1-deoxy-D-xylulose 5-phosphate = pyridoxine 5'-phosphate + phosphate + 2 H2O + H(+) [RHEA:15265]

Pathway: pyridoxine 5'-phosphate biosynthesis (cofactor biosynthesis) in Xenorhabdus japonica.
